Organism: Allium sativum
Source: MapMan bin assignment (PLAZA 5.0)

Genes assigned to this bin (3):
- Asa5G00192
- Asa1G04219
- Asa5G02041

MapMan bin: Protein homeostasis > ubiquitin-proteasome system > ubiquitin-fold protein deconjugation > RUB deconjugation > deneddylase activities > hydrolase (UCH1/2)
Identifier: 19.2.3.3.2.1
Parent bin: Protein homeostasis > ubiquitin-proteasome system > ubiquitin-fold protein deconjugation > RUB deconjugation > deneddylase activities
